Protein modification > targeting peptide maturation > endomembrane system > signal peptidase (SPP)
Setaria italica, MapMan bin assignment (PLAZA 5.0)

Identifier: 18.11.1.4
Parent bin: Protein modification > targeting peptide maturation > endomembrane system

Genes assigned to this bin (6):
Seita.1G113100, Seita.5G425900, Seita.6G249400, Seita.8G114600, Seita.4G291600, Seita.1G372200
